# Vancomycin resistance - Mycolicibacterium grossiae
KEGG pathway mgro01502
Organism: Mycolicibacterium grossiae (Prokaryotes > Bacteria > Actinomycetota > Mycolicibacterium)
Projected from a reference pathway through KEGG orthologs, so not all of it need apply to this organism.
Only part of this genome's gene assignments is listed here.
Class: Human Diseases > Drug resistance: antimicrobial

Vancomycin (VCM) is a glycopeptide antibiotic agent that inhibits the synthesis of peptidolgycan in the production of bacterial cell walls. It is active in most Gram-positive bacteria and acts by binding to the D-Ala-D-Ala C-terminus of pentapeptide, thus blocking the addition of subunits to the peptidoglycan backbone. The resistance to VCM was first described among enterococci in the late 1980s in Europe. Subsequently, vancomycin-resistant enteococci (VRE) have been observed in many countries. The genes encoding resistance are carried on plasmids that can tranfer themselves from cell to cell and on tranponsons that can jump from plamids to the chromosome. Up to now, at least six resistance operon types are characterized, namely VanA, VanB, VanC, VanD, VanE and VanG. The VanA and VanB operons are detected on plasmids or in the chromosome, whereas the rest are found in the chromosome. In addition, Streptomyces, which is non-pathogenic, non-glycopeptide-producing actinomycete, also shows high-level resistance to VCM. In Streptomyces, novel genes (vanK and vanJ) are characterized with no counterparts found in the resistance clusters of pathogenic bacteria. The expression of vancomycin resistance pathway is induced by the VanS-VanR two component system, and D-Ala-D-Lac or D-Ala-D-Ser dipsipeptides are formed in place of D-Ala-D-Ala dipeptide. Thus, VCM cannot bind to pentadepsipeptide[D-Lac] or pentadepsipeptide[D-Ser]. The D-Ala-D-Lac variation shows high levels of resistance to VCM, especially in VanA type, wheras the D-Ala-D-Ser variation shows low levels of resistance. The modified pepidoglycan can interact with cross-linking enzymes (PBPs), thus cell wall is successfully formed.

Genes
- FZ046_22090: phospho-N-acetylmuramoyl-pentapeptide-transferase [K01000; EC 2.7.8.13]
- FZ046_11855: alanine racemase [K01775; EC 5.1.1.1]
- FZ046_13305: D-alanine--D-alanine ligase [K01921; EC 6.3.2.4]
- FZ046_15825: D-alanine--D-alanine ligase [K01921; EC 6.3.2.4]
- FZ046_22095: UDP-N-acetylmuramoyl-tripeptide--D-alanyl-D-alanine ligase [K01929; EC 6.3.2.10]
- FZ046_07855: hypothetical protein [K02563; EC 2.4.1.227]
- murG (FZ046_22080): undecaprenyldiphospho-muramoylpentapeptide beta-N-acetylglucosaminyltransferase [K02563; EC 2.4.1.227]
- FZ046_11025: D-alanyl-D-alanine dipeptidase [K08641; EC 3.4.13.22]
